A KEGG organism pathway
Organism: Paenibacillus durus (Prokaryotes > Bacteria > Bacilli > Paenibacillus)
Genes are placed on KEGG's reference pathway by orthology. The organism may not use every step.

Reaction sequence 1
1. Acetyl-CoA <=> Acetyl phosphate. Acetyl-CoA + Orthophosphate <=> CoA + Acetyl phosphate (R00230, EC 2.3.1.8). Catalysed by putative phosphotransacetylase: PDUR_16140.
2. Acetyl phosphate <=> Acetate. ATP + Acetate <=> ADP + Acetyl phosphate (R00315, EC 2.7.2.1). Catalysed by acetate kinase: PDUR_17235.

Reaction sequence 2 (genes listed for only part of it)
1. Acetyl-CoA => Pyruvate. 2 Reduced ferredoxin + Acetyl-CoA + CO2 + 2 H+ <=> 2 Oxidized ferredoxin + Pyruvate + CoA (R01196, EC 1.2.7.1). Catalysed by pyruvate ferredoxin oxidoreductase alpha subunit: PDUR_16010; pyruvate ferredoxin oxidoreductase gamma subunit: PDUR_16015.
2. Pyruvate => Phosphoenolpyruvate. ATP + Pyruvate + Orthophosphate <=> AMP + Phosphoenolpyruvate + Diphosphate (R00206, EC 2.7.9.1). Catalysed by pyruvate, orthophosphate dikinase: PDUR_06555.
3. Phosphoenolpyruvate => Oxaloacetate. Orthophosphate + Oxaloacetate <=> H2O + Phosphoenolpyruvate + CO2 (R00345, EC 4.1.1.31). Catalysed by phosphoenolpyruvate carboxylase: PDUR_24035.
4. Oxaloacetate => (S)-Malate. Reaction R00342. No gene is listed for this step.
5. (S)-Malate <=> Fumarate. (S)-Malate <=> Fumarate + H2O (R01082, EC 4.2.1.2). Catalysed by fumarate hydratase, class I: PDUR_09880; fumarate hydratase, class II: PDUR_08715.
6. Fumarate <=> Succinate. Quinone + Succinate <=> Hydroquinone + Fumarate (R02164, EC 1.3.5.1). Catalysed by succinate dehydrogenase flavoprotein subunit: sdhA (PDUR_21920); succinate dehydrogenase iron-sulfur subunit: sdhB (PDUR_21915); succinate dehydrogenase cytochrome b subunit: PDUR_21925.
7. Succinate => Succinyl-CoA. ATP + Succinate + CoA <=> ADP + Orthophosphate + Succinyl-CoA (R00405, EC 6.2.1.5). Catalysed by succinyl-CoA synthetase alpha subunit: PDUR_16635; succinyl-CoA synthetase beta subunit: sucC (PDUR_16640).
8. Succinyl-CoA => 2-Oxoglutarate. Reaction R01197. No gene is listed for this step.
9. 2-Oxoglutarate => Isocitrate. Isocitrate + NADP+ <=> 2-Oxoglutarate + CO2 + NADPH + H+ (R00267, EC 1.1.1.42). Catalysed by isocitrate dehydrogenase: PDUR_09835.
10. Isocitrate => cis-Aconitate. Isocitrate <=> cis-Aconitate + H2O (R01900, EC 4.2.1.3). Catalysed by aconitate hydratase: PDUR_03290.
11. cis-Aconitate => Citrate. Citrate <=> cis-Aconitate + H2O (R01325, EC 4.2.1.3). Catalysed by aconitate hydratase: PDUR_03290.
12. Citrate => (3S)-Citryl-CoA. Reaction R01322. No gene is listed for this step.
13. (3S)-Citryl-CoA => Oxaloacetate + Acetyl-CoA. Reaction R00354. No gene is listed for this step.

Reaction sequence 3 (genes listed for only part of it)
1. CO2 => CO. CO + H2O + 2 Oxidized ferredoxin <=> CO2 + 2 Reduced ferredoxin + 2 H+ (R07157, EC 1.2.7.4). Catalysed by anaerobic carbon-monoxide dehydrogenase catalytic subunit: PDUR_14040.
2. From the substrate of step 1: CO2 => Formate. CO2 + Hydrogen <=> Formate (R12754, EC 1.17.98.5). Catalysed by formate dehydrogenase (hydrogenase) / hydrogen-dependent carbon dioxide reductase: PDUR_13585; iron hydrogenase HydA2: PDUR_13595; FeS-containing electron transfer protein: PDUR_13590, PDUR_13600.
3. Formate + Tetrahydrofolate => 10-Formyltetrahydrofolate. Tetrahydrofolate + Formate + ATP <=> ADP + Orthophosphate + 10-Formyltetrahydrofolate (R00943, EC 6.3.4.3). Catalysed by formate--tetrahydrofolate ligase: PDUR_25650.
4. 10-Formyltetrahydrofolate => 5,10-Methenyltetrahydrofolate. 5,10-Methenyltetrahydrofolate + H2O <=> 10-Formyltetrahydrofolate + H+ (R01655, EC 3.5.4.9). Catalysed by methylenetetrahydrofolate dehydrogenase (NADP+) / methenyltetrahydrofolate cyclohydrolase: PDUR_18390.
5. 5,10-Methenyltetrahydrofolate => 5,10-Methylenetetrahydrofolate. 5,10-Methylenetetrahydrofolate + NADP+ <=> 5,10-Methenyltetrahydrofolate + NADPH (R01220, EC 1.5.1.5). Catalysed by methylenetetrahydrofolate dehydrogenase (NADP+) / methenyltetrahydrofolate cyclohydrolase: PDUR_18390.
6. 5,10-Methylenetetrahydrofolate => 5-Methyltetrahydrofolate. Reaction R07168. No gene is listed for this step.
7. CO + 5-Methyltetrahydrofolate => Tetrahydrofolate + Acetyl-CoA. Reaction R02289 then R08433 or R10243. No gene is listed for this step.

Further reactions
- Acetyl-CoA => Malonyl-CoA. ATP + Acetyl-CoA + HCO3- <=> ADP + Orthophosphate + Malonyl-CoA (R00742, EC 6.4.1.2). Catalysed by acetyl-CoA carboxylase, biotin carboxylase subunit: PDUR_18415; acetyl-CoA carboxylase carboxyl transferase subunit alpha: PDUR_09805; acetyl-CoA carboxylase carboxyl transferase subunit beta: PDUR_09800; acetyl-CoA carboxylase biotin carboxyl carrier protein: PDUR_18420.
- Acetate => Acetyl-CoA. ATP + Acetate + CoA <=> AMP + Diphosphate + Acetyl-CoA (R00235, EC 6.2.1.1). Catalysed by acetyl-CoA synthetase: PDUR_05205, PDUR_12565.

This pathway is Carbon fixation pathways in prokaryotes - Paenibacillus durus.
KEGG pathway pdu00720
Class: Metabolism > Energy metabolism

Modules complete in this genome
- Phosphate acetyltransferase-acetate kinase pathway, acetyl-CoA => acetate (M00579)
